Coenzyme A biosynthesis in Campylobacter novaezeelandiae

Class: Cofactor biosynthesis. Proteins placed by automatic annotation (unreviewed entries).

Sub-pathway: CoA from (R)-pantothenate
Step 1 of 5: pantothenate kinase (EC 2.7.1.33). Genes: coaX (DU473_05210, A0A4Q9JVW3)
  (R)-pantothenate + ATP = (R)-4'-phosphopantothenate + ADP + H(+) [RHEA:16373]
Step 3 of 5: phosphopantothenoylcysteine decarboxylase (EC 4.1.1.36); phosphopantothenate--cysteine ligase (CTP) (EC 6.3.2.5). Genes: coaBC (DU473_03505, A0A4Q9JV16)
  N-[(R)-4-phosphopantothenoyl]-L-cysteine + H(+) = (R)-4'-phosphopantetheine + CO2 [RHEA:16793]
  (R)-4'-phosphopantothenate + L-cysteine + CTP = N-[(R)-4-phosphopantothenoyl]-L-cysteine + CMP + diphosphate + H(+) [RHEA:19397]
Step 4 of 5: pantetheine-phosphate adenylyltransferase (EC 2.7.7.3). Genes: coaD (DU473_05925, A0A4Q9JTI8)
  (R)-4'-phosphopantetheine + ATP + H(+) = 3'-dephospho-CoA + diphosphate [RHEA:19801]
Step 5 of 5: dephospho-CoA kinase (EC 2.7.1.24). Genes: coaE (DU473_03980, A0A4Q9JUC5)
  3'-dephospho-CoA + ATP = ADP + CoA + H(+) [RHEA:18245]
